Organism: Trema orientale. Proteins placed by automatic annotation (unreviewed entries).

Sub-pathway: 1-deoxy-D-xylulose 5-phosphate from D-glyceraldehyde 3-phosphate and pyruvate
Step 1 of 1: 1-deoxy-D-xylulose-5-phosphate synthase (EC 2.2.1.7). Genes: TorDXS4 (TorRG33x02_133820, A0A2P5EYY1), TorDXS2 (TorRG33x02_071110, A0A2P5FGZ6), TorDXS3 (TorRG33x02_063160, A0A2P5FJM5), TorDXS1 (TorRG33x02_021550, A0A2P5FX37)
  D-glyceraldehyde 3-phosphate + pyruvate + H(+) = 1-deoxy-D-xylulose 5-phosphate + CO2 [RHEA:12605]

Pathway: 1-deoxy-D-xylulose 5-phosphate biosynthesis (metabolic intermediate biosynthesis) in Trema orientale.
